Organism: Penicillium subrubescens. Proteins placed by automatic annotation (unreviewed entries).

Sub-pathway: isopentenyl diphosphate from (R)-mevalonate
Step 1 of 3: mevalonate kinase (EC 2.7.1.36). Genes: PENSUB_7784 (A0A1Q5TJD0)
  (R)-mevalonate + ATP = (R)-5-phosphomevalonate + ADP + H(+) [RHEA:17065]
Step 2 of 3: phosphomevalonate kinase (EC 2.7.4.2). Genes: PENSUB_1693 (A0A1Q5UJF3)
  (R)-5-phosphomevalonate + ATP = (R)-5-diphosphomevalonate + ADP [RHEA:16341]
Step 3 of 3: diphosphomevalonate decarboxylase (EC 4.1.1.33). Genes: PENSUB_11209 (A0A1Q5T631)
  (R)-5-diphosphomevalonate + ATP = isopentenyl diphosphate + ADP + CO2 + phosphate [RHEA:23732]

Not placed at a step:
Other members. Genes: PENSUB_13107 (A0A1Q5ST08), PENSUB_10954 (A0A1Q5T6T5)

Pathway: isopentenyl diphosphate biosynthesis via mevalonate pathway (isoprenoid biosynthesis) in Penicillium subrubescens.
